# Carotenoid biosynthesis - Erythrobacteraceae bacterium WH01K
KEGG pathway ebk00906
Organism: Erythrobacteraceae bacterium WH01K (Prokaryotes > Bacteria > Alphaproteobacteria > unclassified Erythrobacteraceae)
Derived from the reference map by orthology, which does not show that the pathway is active here.
Only part of this genome's gene assignments is listed here.
Class: Metabolism > Metabolism of terpenoids and polyketides

Zeaxanthin biosynthesis, lycopene => beta-carotene => zeaxanthin (module M01045, complete in this genome)
(1) Lycopene <=> gamma-Carotene (R05341, EC 5.5.1.19). Catalysed by lycopene beta-cyclase: crtY (PF049_12830).
(2) gamma-Carotene <=> beta-Carotene (R03824, EC 5.5.1.19). Catalysed by lycopene beta-cyclase: crtY.
(3) beta-Carotene => beta-Cryptoxanthin. Reaction R07558.
(4) beta-Cryptoxanthin => Zeaxanthin. Reaction R07559.

Further reactions
  15-cis-Phytoene => all-trans-Phytofluene. 15-cis-Phytoene + Acceptor <=> all-trans-Phytofluene + Reduced acceptor (R09692, EC 1.3.99.28, 1.3.99.29, 1.3.99.31). Catalysed by phytoene desaturase: PF049_12835.
  all-trans-Phytofluene => all-trans-zeta-Carotene. all-trans-Phytofluene + Acceptor <=> all-trans-zeta-Carotene + Reduced acceptor (R04787, EC 1.3.99.28, 1.3.99.29, 1.3.99.31). Catalysed by phytoene desaturase: PF049_12835.
  all-trans-zeta-Carotene => all-trans-Neurosporene. all-trans-zeta-Carotene + Reduced acceptor + Oxygen <=> all-trans-Neurosporene + 2 H2O + Acceptor (R04798, EC 1.3.99.26, 1.3.99.28, 1.3.99.31). Catalysed by phytoene desaturase: PF049_12835.
  all-trans-Neurosporene => Lycopene. all-trans-Neurosporene + Reduced acceptor + Oxygen <=> Lycopene + Acceptor + 2 H2O (R04800, EC 1.3.99.26, 1.3.99.31). Catalysed by phytoene desaturase: PF049_12835.
  delta-Carotene <=> alpha-Carotene (R06962, EC 5.5.1.19). Catalysed by lycopene beta-cyclase: crtY.
  all-trans-Neurosporene <=> beta-Zeacarotene (R04801, EC 5.5.1.19). Catalysed by lycopene beta-cyclase: crtY.
  beta-Zeacarotene <=> 7,8-Dihydro-beta-carotene (R07856, EC 5.5.1.19). Catalysed by lycopene beta-cyclase: crtY.

Modules complete in this genome
  Zeaxanthin biosynthesis, lycopene => beta-carotene => zeaxanthin (M01045)
